One subsystem of EMBL GEMs Streptomyces puniciscabiei TW1S1, a genome-scale metabolic model of Streptomyces puniciscabiei TW1S1: 3 reactions and 4 genes.
The model file names no subsystems; reactions are grouped by the subsystem or pathway that their identifiers have in BiGG, VMH, KEGG or MetaCyc, so a group may be only a fragment of its pathway.

1. Adenylate kinase (Inorganic triphosphate), EC 2.7.4.3
   AMP + Inorganic triphosphate ⇌ ADP + Diphosphate  (cytosol)
   Genes: WP_069779208.1

2. CTP synthase  NH3, EC 6.3.4.2
   ATP + Ammonium + UTP → ADP + CTP + 2 H+ + Phosphate  (cytosol)
   Genes: WP_069778095.1 or WP_069781703.1

3. 5-Methylcytosine aminohydrolase, EC 3.5.4.1
   H+ + H2O + 5-Methylcytosine ⇌ Ammonium + Thymine  (cytosol)
   Genes: WP_099055082.1

Genes: WP_069779208.1, WP_069778095.1, WP_069781703.1, WP_099055082.1

Subsystem: Nucleotide Metabolism